Organism: Sequoiadendron giganteum
Source: MapMan bin assignment (PLAZA 5.0)

Component NdhH (2):
SEGI_26586 SEGI_36880

Component NdhJ (1):
SEGI_35798

Component NdhK (3):
SEGI_24100, SEGI_31017, SEGI_38281

Component NdhL (2):
SEGI_14142, SEGI_21620

Component NdhM (1):
SEGI_28724

Component NdhN (2):
SEGI_29953, SEGI_39426

Component NdhO (1):
SEGI_02322

MapMan bin: Photosynthesis > photophosphorylation > chlororespiration > NADH dehydrogenase-like (NDH) complex > subcomplex A
Identifier: 1.1.8.1.2
Parent bin: Photosynthesis > photophosphorylation > chlororespiration > NADH dehydrogenase-like (NDH) complex
Child terms with annotated genes: Photosynthesis > photophosphorylation > chlororespiration > NADH dehydrogenase-like (NDH) complex > subcomplex A > component NdhH (2); Photosynthesis > photophosphorylation > chlororespiration > NADH dehydrogenase-like (NDH) complex > subcomplex A > component NdhJ (1); Photosynthesis > photophosphorylation > chlororespiration > NADH dehydrogenase-like (NDH) complex > subcomplex A > component NdhK (3); Photosynthesis > photophosphorylation > chlororespiration > NADH dehydrogenase-like (NDH) complex > subcomplex A > component NdhL (2); Photosynthesis > photophosphorylation > chlororespiration > NADH dehydrogenase-like (NDH) complex > subcomplex A > component NdhM (1); Photosynthesis > photophosphorylation > chlororespiration > NADH dehydrogenase-like (NDH) complex > subcomplex A > component NdhN (2); Photosynthesis > photophosphorylation > chlororespiration > NADH dehydrogenase-like (NDH) complex > subcomplex A > component NdhO (1)
